A KEGG organism pathway
Organism: Semicossyphus pulcher (California sheephead) (Eukaryotes > Animals > Fishes > other Teleostei)
Projected from a reference pathway through KEGG orthologs, so not all of it need apply to this organism.

Reactions:
  (1R,2S)-Naphthalene 1,2-oxide => (1R)-Hydroxy-(2R)-glutathionyl-1,2-dihydronaphthalene. (1R,2S)-Naphthalene 1,2-oxide + Glutathione <=> (1R)-Hydroxy-(2R)-glutathionyl-1,2-dihydronaphthalene (R07002, EC 2.5.1.18). Catalysed by glutathione S-transferase kappa 1: gstk1 (138583933).
  (1R,2S)-Naphthalene 1,2-oxide => 1,2-Dihydronaphthalene-1,2-diol. (1R,2S)-Naphthalene 1,2-oxide + H2O <=> 1,2-Dihydronaphthalene-1,2-diol (R07013, EC 3.3.2.9). Catalysed by microsomal epoxide hydrolase: ephx1 (138585360), ephx5 (138588468).
  (1S,2R)-Naphthalene 1,2-oxide => (1R)-Glutathionyl-(2R)-hydroxy-1,2-dihydronaphthalene. (1S,2R)-Naphthalene 1,2-oxide + Glutathione <=> (1R)-Glutathionyl-(2R)-hydroxy-1,2-dihydronaphthalene (R07003, EC 2.5.1.18). Catalysed by glutathione S-transferase kappa 1: gstk1.
  (1S,2R)-Naphthalene 1,2-oxide => (1S)-Hydroxy-(2S)-glutathionyl-1,2-dihydronaphthalene. (1S,2R)-Naphthalene 1,2-oxide + Glutathione <=> (1S)-Hydroxy-(2S)-glutathionyl-1,2-dihydronaphthalene (R07004, EC 2.5.1.18). Catalysed by glutathione S-transferase kappa 1: gstk1.
  (1S,2R)-Naphthalene 1,2-oxide => 1,2-Dihydronaphthalene-1,2-diol. (1S,2R)-Naphthalene 1,2-oxide + H2O <=> 1,2-Dihydronaphthalene-1,2-diol (R07014, EC 3.3.2.9). Catalysed by microsomal epoxide hydrolase: ephx1, ephx5.
  1-Nitronaphthalene-7,8-oxide => 1-Nitro-7-hydroxy-8-glutathionyl-7,8-dihydronaphthalene. 1-Nitronaphthalene-7,8-oxide + Glutathione <=> 1-Nitro-7-hydroxy-8-glutathionyl-7,8-dihydronaphthalene (R07023, EC 2.5.1.18). Catalysed by glutathione S-transferase kappa 1: gstk1.
  1-Nitronaphthalene-7,8-oxide => 1-Nitro-7-glutathionyl-8-hydroxy-7,8-dihydronaphthalene. 1-Nitronaphthalene-7,8-oxide + Glutathione <=> 1-Nitro-7-glutathionyl-8-hydroxy-7,8-dihydronaphthalene (R07024, EC 2.5.1.18). Catalysed by glutathione S-transferase kappa 1: gstk1.
  1-Nitronaphthalene-5,6-oxide => 1-Nitro-5-hydroxy-6-glutathionyl-5,6-dihydronaphthalene. 1-Nitronaphthalene-5,6-oxide + Glutathione <=> 1-Nitro-5-hydroxy-6-glutathionyl-5,6-dihydronaphthalene (R07025, EC 2.5.1.18). Catalysed by glutathione S-transferase kappa 1: gstk1.
  1-Nitronaphthalene-5,6-oxide => 1-Nitro-5-glutathionyl-6-hydroxy-5,6-dihydronaphthalene. 1-Nitronaphthalene-5,6-oxide + Glutathione <=> 1-Nitro-5-glutathionyl-6-hydroxy-5,6-dihydronaphthalene (R07026, EC 2.5.1.18). Catalysed by glutathione S-transferase kappa 1: gstk1.
  1-Nitronaphthalene-5,6-oxide => 1-Nitro-5,6-dihydroxy-dihydronaphthalene. 1-Nitronaphthalene-5,6-oxide + H2O <=> 1-Nitro-5,6-dihydroxy-dihydronaphthalene (R07027, EC 3.3.2.9). Catalysed by microsomal epoxide hydrolase: ephx1, ephx5.
  Bromobenzene-3,4-oxide => 3,4-Dihydro-3-hydroxy-4-S-glutathionyl bromobenzene. Bromobenzene-3,4-oxide + Glutathione <=> 3,4-Dihydro-3-hydroxy-4-S-glutathionyl bromobenzene (R07069, EC 2.5.1.18). Catalysed by glutathione S-transferase kappa 1: gstk1.
  Bromobenzene-3,4-oxide => Bromobenzene-3,4-dihydrodiol. Bromobenzene-3,4-oxide + H2O <=> Bromobenzene-3,4-dihydrodiol (R07071, EC 3.3.2.9). Catalysed by microsomal epoxide hydrolase: ephx1, ephx5.
  Bromobenzene-2,3-oxide => 2,3-Dihydro-2-S-glutathionyl-3-hydroxy bromobenzene. Bromobenzene-2,3-oxide + Glutathione <=> 2,3-Dihydro-2-S-glutathionyl-3-hydroxy bromobenzene (R07070, EC 2.5.1.18). Catalysed by glutathione S-transferase kappa 1: gstk1.
  Bromobenzene-2,3-oxide => Bromobenzene-2,3-dihydrodiol. Bromobenzene-2,3-oxide + H2O <=> Bromobenzene-2,3-dihydrodiol (R07072, EC 3.3.2.9). Catalysed by microsomal epoxide hydrolase: ephx1, ephx5.
  Benzo[a]pyrene => Benzo[a]pyrene-4,5-oxide + Benzo[a]pyrene-9,10-oxide + Benzo[a]pyrene-7,8-oxide. Benzo[a]pyrene + NADPH + Oxygen + H+ <=> Benzo[a]pyrene-9,10-oxide + NADP+ + H2O (R07079, EC 1.14.14.1). Catalysed by cytochrome P450 family 1 subfamily B1: cyp1b1 (138588382).
  Benzo[a]pyrene-7,8-oxide => Benzo[a]pyrene-7,8-dihydrodiol. Benzo[a]pyrene-7,8-oxide + H2O <=> Benzo[a]pyrene-7,8-dihydrodiol (R07082, EC 3.3.2.9). Catalysed by microsomal epoxide hydrolase: ephx1, ephx5.
  Benzo[a]pyrene-7,8-dihydrodiol => 7,8-Dihydro-7-hydroxy-8-S-glutathionyl-benzo[a]pyrene. Benzo[a]pyrene-7,8-dihydrodiol + Glutathione <=> 7,8-Dihydro-7-hydroxy-8-S-glutathionyl-benzo[a]pyrene + H2O (R07084, EC 2.5.1.18). Catalysed by glutathione S-transferase kappa 1: gstk1.
  Benzo[a]pyrene-7,8-dihydrodiol => Benzo[a]pyrene-7,8-dihydrodiol-9,10-oxide. Benzo[a]pyrene-7,8-dihydrodiol + NADPH + Oxygen + H+ <=> Benzo[a]pyrene-7,8-dihydrodiol-9,10-oxide + NADP+ + H2O (R07085, EC 1.14.14.1). Catalysed by cytochrome P450 family 1 subfamily B1: cyp1b1.
  9-Hydroxybenzo[a]pyrene => 9-Hydroxybenzo[a]pyrene-4,5-oxide. 9-Hydroxybenzo[a]pyrene + NADPH + Oxygen + H+ <=> 9-Hydroxybenzo[a]pyrene-4,5-oxide + NADP+ + H2O (R07087, EC 1.14.14.1). Catalysed by cytochrome P450 family 1 subfamily B1: cyp1b1.
  Benzo[a]pyrene-4,5-oxide => 4,5-Dihydro-4-hydroxy-5-S-glutathionyl-benzo[a]pyrene. Benzo[a]pyrene-4,5-oxide + Glutathione <=> 4,5-Dihydro-4-hydroxy-5-S-glutathionyl-benzo[a]pyrene (R07083, EC 2.5.1.18). Catalysed by glutathione S-transferase kappa 1: gstk1.
  Benzo[a]pyrene => Benzo[a]pyrene-4,5-oxide + Benzo[a]pyrene-9,10-oxide + Benzo[a]pyrene-7,8-oxide. Benzo[a]pyrene + NADPH + Oxygen + H+ <=> Benzo[a]pyrene-7,8-oxide + NADP+ + H2O (R07080, EC 1.14.14.1). Catalysed by cytochrome P450 family 1 subfamily B1: cyp1b1.
  Benzo[a]pyrene => Benzo[a]pyrene-4,5-oxide + Benzo[a]pyrene-9,10-oxide + Benzo[a]pyrene-7,8-oxide. Benzo[a]pyrene + NADPH + Oxygen + H+ <=> Benzo[a]pyrene-4,5-oxide + NADP+ + H2O (R07081, EC 1.14.14.1). Catalysed by cytochrome P450 family 1 subfamily B1: cyp1b1.
  2,2-Dichloroacetaldehyde => S-(2,2-Dichloro-1-hydroxy)ethyl glutathione. 2,2-Dichloroacetaldehyde + Glutathione <=> S-(2,2-Dichloro-1-hydroxy)ethyl glutathione (R07091, EC 2.5.1.18). Catalysed by glutathione S-transferase kappa 1: gstk1.
  1,1-Dichloroethylene epoxide => 2-(S-Glutathionyl)acetyl chloride. 1,1-Dichloroethylene epoxide + Glutathione <=> 2-(S-Glutathionyl)acetyl chloride + Hydrochloric acid (R07092, EC 2.5.1.18). Catalysed by glutathione S-transferase kappa 1: gstk1.
  2-(S-Glutathionyl)acetyl chloride => 2-(S-Glutathionyl)acetyl glutathione. 2-(S-Glutathionyl)acetyl chloride + Glutathione <=> 2-(S-Glutathionyl)acetyl glutathione + Hydrochloric acid (R07094, EC 2.5.1.18). Catalysed by glutathione S-transferase kappa 1: gstk1.
  Chloroacetyl chloride => S-(2-Chloroacetyl)glutathione. Chloroacetyl chloride + Glutathione <=> S-(2-Chloroacetyl)glutathione + Hydrochloric acid (R07093, EC 2.5.1.18). Catalysed by glutathione S-transferase kappa 1: gstk1.
  Chloral hydrate => Trichloroacetate. Chloral hydrate + NAD+ <=> Trichloroacetate + NADH + H+ (R07104, EC 1.2.1.5). Catalysed by aldehyde dehydrogenase (NAD(P)+): aldh3b1 (138604072), aldh3b4 (138610783).
  Chloral hydrate => Trichloroethanol. Chloral hydrate + NADH + H+ <=> Trichloroethanol + NAD+ + H2O (R07105, EC 1.1.1.1). Catalysed by S-(hydroxymethyl)glutathione dehydrogenase / alcohol dehydrogenase: 138597891, 138597997.
  Trichloroethanol <=> Trichloroethanol glucuronide. Trichloroethanol + UDP-glucuronate <=> Trichloroethanol glucuronide + UDP (R07106, EC 2.4.1.17). Catalysed by glucuronosyltransferase: 138592120, 138596194, 138596537, 138596579, 138612453.
  Trichloroethene => S-(1,2-Dichlorovinyl)glutathione. Trichloroethene + Glutathione <=> S-(1,2-Dichlorovinyl)glutathione + Hydrochloric acid (R07100, EC 2.5.1.18). Catalysed by glutathione S-transferase kappa 1: gstk1.
  2-Bromoacetaldehyde => S-(Formylmethyl)glutathione. 2-Bromoacetaldehyde + Glutathione <=> S-(Formylmethyl)glutathione + Hydrobromic acid (R07116, EC 2.5.1.18). Catalysed by glutathione S-transferase kappa 1: gstk1.
  1,2-Dibromoethane => Glutathione episulfonium ion. 1,2-Dibromoethane + Glutathione + H+ <=> Glutathione episulfonium ion + 2 Hydrobromic acid (R07113, EC 2.5.1.18). Catalysed by glutathione S-transferase kappa 1: gstk1.
  Aflatoxin B1-exo-8,9-epoxide => Aflatoxin B1exo-8,9-epoxide-GSH. Aflatoxin B1-exo-8,9-epoxide + Glutathione <=> Aflatoxin B1exo-8,9-epoxide-GSH (R09409, EC 2.5.1.18). Catalysed by glutathione S-transferase kappa 1: gstk1.
  Aflatoxin B1-exo-8,9-epoxide => Aflatoxin B1 diol. Aflatoxin B1-exo-8,9-epoxide + H2O <=> Aflatoxin B1 diol (R09410, EC 3.3.2.9). Catalysed by microsomal epoxide hydrolase: ephx1, ephx5.
  Aflatoxin B1 dialdehyde <=> 1,2,3,4-Tetrahydro-alpha,7-dihydroxy-beta-(hydroxymethyl)-9-methoxy-3,4-dioxocyclopenta[c][1]benzopyran-6-propanal (R09412). Catalysed by aflatoxin B1 aldehyde reductase: akr7a3 (138605489).
  1,2,3,4-Tetrahydro-alpha,7-dihydroxy-beta-(hydroxymethyl)-9-methoxy-3,4-dioxocyclopenta[c][1]benzopyran-6-propanal <=> 6-[2,3-Dihydroxy-1-(hydroxymethyl)propyl]-1,2-dihydro-7-hydroxy-9-methoxy-cyclopenta[c][1]benzopyran-3,4-dione (R09414). Catalysed by aflatoxin B1 aldehyde reductase: akr7a3.
  Aflatoxin B1 dialdehyde <=> alpha-(1,2-Dihydroxyethyl)-1,2,3,4-tetrahydro-7-hydroxy-9-methoxy-3,4-dioxocyclopenta[c][1]benzopyran-6-acetaldehyde (R09413). Catalysed by aflatoxin B1 aldehyde reductase: akr7a3.
  alpha-(1,2-Dihydroxyethyl)-1,2,3,4-tetrahydro-7-hydroxy-9-methoxy-3,4-dioxocyclopenta[c][1]benzopyran-6-acetaldehyde <=> 6-[2,3-Dihydroxy-1-(hydroxymethyl)propyl]-1,2-dihydro-7-hydroxy-9-methoxy-cyclopenta[c][1]benzopyran-3,4-dione (R09415). Catalysed by aflatoxin B1 aldehyde reductase: akr7a3.
  7,12-Dimethylbenz[a]anthracene => 1a,11b-Dihydro-4,9-dimethylbenz[a]anthra[3,4-b]oxirene. 7,12-Dimethylbenz[a]anthracene + Oxygen + NADPH + H+ <=> 1a,11b-Dihydro-4,9-dimethylbenz[a]anthra[3,4-b]oxirene + H2O + NADP+ (R09416, EC 1.14.14.1). Catalysed by cytochrome P450 family 1 subfamily B1: cyp1b1.
  1a,11b-Dihydro-4,9-dimethylbenz[a]anthra[3,4-b]oxirene => trans-3,4-Dihydro-3,4-dihydroxy-7,12-dimethylbenz[a]anthracene. 1a,11b-Dihydro-4,9-dimethylbenz[a]anthra[3,4-b]oxirene + H2O <=> trans-3,4-Dihydro-3,4-dihydroxy-7,12-dimethylbenz[a]anthracene (R09417, EC 3.3.2.9). Catalysed by microsomal epoxide hydrolase: ephx1, ephx5.
  trans-3,4-Dihydro-3,4-dihydroxy-7,12-dimethylbenz[a]anthracene => (1aalpha,2beta,3alpha,11calpha)-1a,2,3,11c-Tetrahydro-6,11-dimethylbenzo[6,7]phenanthro[3,4-b]oxirene-2,3-diol. trans-3,4-Dihydro-3,4-dihydroxy-7,12-dimethylbenz[a]anthracene + Oxygen + NADPH + H+ <=> (1aalpha,2beta,3alpha,11calpha)-1a,2,3,11c-Tetrahydro-6,11-dimethylbenzo[6,7]phenanthro[3,4-b]oxirene-2,3-diol + H2O + NADP+ (R09418, EC 1.14.14.1). Catalysed by cytochrome P450 family 1 subfamily B1: cyp1b1.
  4-(N-Nitrosomethylamino)-1-(3-pyridyl)-1-butanone => 4-(Methylnitrosamino)-1-(3-pyridyl)-1-butanol. 4-(N-Nitrosomethylamino)-1-(3-pyridyl)-1-butanone + NADPH + H+ <=> 4-(Methylnitrosamino)-1-(3-pyridyl)-1-butanol + NADP+ (R09420, EC 1.1.1.146, 1.1.1.184). Catalysed by carbonyl reductase 1: cbr1 (138588282); corticosteroid 11-beta-dehydrogenase isozyme 1: hsd11b1la (138607531).
  Links 4-(Methylnitrosamino)-1-(3-pyridyl)-1-butanol and 4-(Methylnitrosamino)-1-(3-pyridyl)-1-butanol glucuronide. 4-(Methylnitrosamino)-1-(3-pyridyl)-1-butanol + UDP-glucuronate <=> 4-(Methylnitrosamino)-1-(3-pyridyl)-1-butanol glucuronide + UDP (R09426, EC 2.4.1.17). Catalysed by glucuronosyltransferase: 138592120, 138596194, 138596537, 138596579, 138612453.
  Links 4-(Methylnitrosamino)-1-(3-pyridyl)-1-butanol and NNAL-N-glucuronide. 4-(Methylnitrosamino)-1-(3-pyridyl)-1-butanol + UDP-glucuronate <=> NNAL-N-glucuronide + UDP (R09427, EC 2.4.1.17). Catalysed by glucuronosyltransferase: 138592120, 138596194, 138596537, 138596579, 138612453.
  7,12-Dimethylbenz[a]anthracene => 7,12-Dimethylbenz[a]anthracene 5,6-oxide. 7,12-Dimethylbenz[a]anthracene + Oxygen + NADPH + H+ <=> 7,12-Dimethylbenz[a]anthracene 5,6-oxide + H2O + NADP+ (R09442, EC 1.14.14.1). Catalysed by cytochrome P450 family 1 subfamily B1: cyp1b1.
  7,12-Dimethylbenz[a]anthracene 5,6-oxide => trans-5,6-Dihydro-5,6-dihydroxy-7,12-dimethylbenz[a]anthracene. 7,12-Dimethylbenz[a]anthracene 5,6-oxide + H2O <=> trans-5,6-Dihydro-5,6-dihydroxy-7,12-dimethylbenz[a]anthracene (R09443, EC 3.3.2.9). Catalysed by microsomal epoxide hydrolase: ephx1, ephx5.

This pathway is Metabolism of xenobiotics by cytochrome P450 - Semicossyphus pulcher (California sheephead).
KEGG pathway spul00980
Class: Metabolism > Xenobiotics biodegradation and metabolism
